Organism: Petunia axillaris
Source: MapMan bin assignment (PLAZA 5.0)

Genes assigned to this bin (15):
Peaxi162Scf00208g00014, Peaxi162Scf00139g00134, Peaxi162Scf00047g02011, Peaxi162Scf00534g00022, Peaxi162Scf00827g00055, Peaxi162Scf00037g00083, Peaxi162Scf01164g00018, Peaxi162Scf00525g00067, Peaxi162Scf00005g00493, Peaxi162Scf01006g00035, Peaxi162Scf00195g00082, Peaxi162Scf00399g00108, Peaxi162Scf00146g01325, Peaxi162Scf00067g00163, Peaxi162Scf00037g00085

MapMan bin: RNA biosynthesis > transcriptional regulation > NF-Y transcription factor complex > component NF-YB
Identifier: 15.5.49.2
Parent bin: RNA biosynthesis > transcriptional regulation > NF-Y transcription factor complex
